Riboflavin metabolism - Methanothermus sociabilis JCM 10723
KEGG pathway msoc00740
Organism: Methanothermus sociabilis JCM 10723 (Prokaryotes > Archaea > Methanobacteriota > Methanobacteriales)
The steps and any description are KEGG's general ones. This genome's genes are matched to them by orthology.
Only part of this genome's gene assignments is listed here.
Class: Metabolism > Metabolism of cofactors and vitamins

Reactions
- 6,7-Dimethyl-8-(D-ribityl)lumazine => Riboflavin. 2 6,7-Dimethyl-8-(D-ribityl)lumazine <=> Riboflavin + 5-Amino-6-(1-D-ribitylamino)uracil (R00066, EC 2.5.1.9). Catalysed by riboflavin synthase: ribC (JCM10723_12200).
